# Fructose and mannose metabolism - Obesumbacterium proteus
KEGG pathway opo00051
Organism: Obesumbacterium proteus (Prokaryotes > Bacteria > Enterobacteria > Obesumbacterium)
Derived from the reference map by orthology, which does not show that the pathway is active here.
Class: Metabolism > Carbohydrate metabolism

## Reactions
D-Fructose 6-phosphate <=> D-Mannose 6-phosphate. D-Mannose 6-phosphate <=> D-Fructose 6-phosphate (R00772, EC 5.3.1.8). Catalysed by mannose-6-phosphate isomerase: DSM2777_16295.
D-Fructose => D-Fructose 6-phosphate. ATP + D-Fructose <=> ADP + D-Fructose 6-phosphate (R00760, EC 2.7.1.4). Catalysed by fructokinase: DSM2777_19215.
D-Fructose 6-phosphate => D-Fructose 1,6-bisphosphate. ATP + D-Fructose 6-phosphate <=> ADP + D-Fructose 1,6-bisphosphate (R00756, EC 2.7.1.11). Catalysed by 6-phosphofructokinase 1: DSM2777_03310; 6-phosphofructokinase 2: DSM2777_15915.
D-Fructose 1,6-bisphosphate => D-Fructose 6-phosphate. D-Fructose 1,6-bisphosphate + H2O <=> D-Fructose 6-phosphate + Orthophosphate (R00762, EC 3.1.3.11). Catalysed by fructose-1,6-bisphosphatase II: DSM2777_03350; fructose-1,6-bisphosphatase I: DSM2777_22975.
D-Fructose 1,6-bisphosphate <=> D-Glyceraldehyde 3-phosphate. D-Fructose 1,6-bisphosphate <=> Glycerone phosphate + D-Glyceraldehyde 3-phosphate (R01068, EC 4.1.2.13). Catalysed by fructose-bisphosphate aldolase, class II: DSM2777_21865; fructose-bisphosphate aldolase, class I: DSM2777_19315.
D-Glyceraldehyde 3-phosphate <=> Glycerone phosphate (R01015, EC 5.3.1.1). Catalysed by triosephosphate isomerase (TIM): DSM2777_03320.
D-Fructose 1-phosphate <=> Glycerone phosphate + D-Glyceraldehyde (R02568, EC 4.1.2.13). Catalysed by fructose-bisphosphate aldolase, class II: DSM2777_21865; fructose-bisphosphate aldolase, class I: DSM2777_19315.
D-Fructose 1-phosphate => D-Fructose 1,6-bisphosphate. ATP + D-Fructose 1-phosphate <=> ADP + D-Fructose 1,6-bisphosphate (R13203, EC 2.7.1.56). Catalysed by 1-phosphofructokinase: fruK (DSM2777_17545).
D-Fructose => D-Fructose 1-phosphate. Protein N(pi)-phospho-L-histidine + D-Fructose <=> Protein histidine + D-Fructose 1-phosphate (R03232, EC 2.7.1.202). Catalysed by fructose PTS system EIIBC or EIIC component: DSM2777_17540.
D-Mannose => D-Mannose 6-phosphate. Protein N(pi)-phospho-L-histidine + D-Mannose <=> Protein histidine + D-Mannose 6-phosphate (R02630, EC 2.7.1.191). Catalysed by mannose PTS system EIIAB component: DSM2777_15755; mannose PTS system EIIC component: DSM2777_15750; mannose PTS system EIID component: DSM2777_15745.
L-Rhamnose <=> L-Rhamnulose (R02437, EC 5.3.1.14). Catalysed by L-rhamnose isomerase: DSM2777_11440.
L-Rhamnulose => L-Rhamnulose 1-phosphate. ATP + L-Rhamnulose <=> ADP + L-Rhamnulose 1-phosphate (R03014, EC 2.7.1.5). Catalysed by rhamnulokinase: DSM2777_11445.
L-Rhamnulose 1-phosphate => (S)-Lactaldehyde + Glycerone phosphate. L-Rhamnulose 1-phosphate <=> Glycerone phosphate + (S)-Lactaldehyde (R02263, EC 4.1.2.19). Catalysed by rhamnulose-1-phosphate aldolase: DSM2777_11435.
alpha-D-Glucose <=> D-Fructose (R00878, EC 5.3.1.5). Catalysed by xylose isomerase: DSM2777_03705.
L-Fucose <=> L-Fuculose (R03163, EC 5.3.1.25, 5.3.1.3). Catalysed by L-fucose/D-arabinose isomerase: fucI (DSM2777_00210).
L-Fuculose => L-Fuculose 1-phosphate. ATP + L-Fuculose <=> ADP + L-Fuculose 1-phosphate (R03241, EC 2.7.1.51). Catalysed by L-fuculokinase: DSM2777_00215.
L-Fuculose 1-phosphate => (S)-Lactaldehyde + Glycerone phosphate. L-Fuculose 1-phosphate <=> Glycerone phosphate + (S)-Lactaldehyde (R02262, EC 4.1.2.17). Catalysed by L-fuculose-phosphate aldolase: DSM2777_00200.
D-Allose 6-phosphate <=> D-Allulose 6-phosphate (R09030, EC 5.3.1.6). Catalysed by ribose 5-phosphate isomerase B: DSM2777_18595.
alpha-L-Fucopyranose <=> beta-L-Fucopyranose (R10764, EC 5.1.3.29). Catalysed by L-fucose mutarotase: DSM2777_00220.
D-Mannitol 1-phosphate <=> D-Fructose 6-phosphate. D-Mannitol 1-phosphate + NAD+ <=> D-Fructose 6-phosphate + NADH + H+ (R00758, EC 1.1.1.17). Catalysed by mannitol-1-phosphate 5-dehydrogenase: DSM2777_02775.
D-Mannitol 1-phosphate <=> Mannitol. D-Mannitol 1-phosphate + H2O <=> Mannitol + Orthophosphate (R02167, EC 3.1.3.22). Catalysed by mannitol-1-/sugar-/sorbitol-6-phosphatase: DSM2777_06870, DSM2777_18120; mannitol-1-/sugar-/sorbitol-6-/2-deoxyglucose-6-phosphatase: DSM2777_17030.
Mannitol => D-Mannitol 1-phosphate. Protein N(pi)-phospho-L-histidine + Mannitol <=> Protein histidine + D-Mannitol 1-phosphate (R02704, EC 2.7.1.197). Catalysed by mannitol PTS system EIICBA or EIICB component: DSM2777_02780.
